Chloroalkane and chloroalkene degradation - Malacoplasma iowae
KEGG pathway miw00625
Organism: Malacoplasma iowae (Prokaryotes > Bacteria > Mycoplasmatota > Malacoplasma)
Projected from a reference pathway through KEGG orthologs, so not all of it need apply to this organism.
Class: Metabolism > Xenobiotics biodegradation and metabolism

Reactions
  Chloroacetaldehyde => Chloroacetic acid. Chloroacetaldehyde + NAD+ + H2O <=> Chloroacetic acid + NADH + H+ (R05286, EC 1.2.1.3). Catalysed by aldehyde dehydrogenase (NAD+): EER00_00720, EER00_01560.
  trans-3-Chloroallyl aldehyde => trans-3-Chloroacrylic acid. trans-3-Chloroallyl aldehyde + H2O <=> trans-3-Chloroacrylic acid + 2 H+ (R05237, EC 1.2.1.3). Catalysed by aldehyde dehydrogenase (NAD+): EER00_00720, EER00_01560.
  cis-3-Chloroallyl aldehyde => cis-3-Chloroacrylic acid. cis-3-Chloroallyl aldehyde + H2O <=> cis-3-Chloroacrylic acid + 2 H+ (R05238, EC 1.2.1.3). Catalysed by aldehyde dehydrogenase (NAD+): EER00_00720, EER00_01560.
